One subsystem of Lactobacillus gorillae strain KZ01(T)=JCM19575(T)=DSM28356(T) (Tjmoutinho/Lactobacillus), a genome-scale metabolic model of Limosilactobacillus gorillae: 4 reactions and 3 genes.
The model file names no subsystems; reactions are grouped by the subsystem or pathway that their identifiers have in BiGG, VMH, KEGG or MetaCyc, so a group may be only a fragment of its pathway.

1. rxn04779, EC 3.5.4.-
   H2O + H+ + Cyromazine ⇌ NH3 + N-Cyclopropylammeline  (cytosol)
   Genes: 1450649_._3_._peg_._307

2. rxn04780, EC 3.5.4.-
   H2O + H+ + N-Cyclopropylammeline ⇌ NH3 + N-Cyclopropylammelide  (cytosol)
   Genes: 1450649_._3_._peg_._307

3. rxn04781, EC 3.5.4.-
   H2O + H+ + N-Cyclopropylammelide ⇌ Cyanuric acid + Cyclopropylamine  (cytosol)
   Genes: 1450649_._3_._peg_._307

4. biuret amidohydrolase, EC 3.5.1.84
   H2O + Biuret ⇌ NH3 + Allophanate  (cytosol)
   Genes: 1450649_._3_._peg_._317 or 1450649_._3_._peg_._713

Genes: 1450649_._3_._peg_._307, 1450649_._3_._peg_._317, 1450649_._3_._peg_._713

Subsystem: Atrazine degradation